A KEGG organism pathway
Organism: Methanobacterium congolense (Prokaryotes > Archaea > Methanobacteriota > Methanobacterium)
Genes are placed on KEGG's reference pathway by orthology. The organism may not use every step.

Reactions
* Biotin => Biotinyl-5'-AMP. ATP + Biotin <=> Diphosphate + Biotinyl-5'-AMP (R01074, EC 6.3.4.15). Catalysed by BirA family transcriptional regulator, biotin operon repressor / biotin---[acetyl-CoA-carboxylase] ligase: birA (MCBB_1385).
* Biotinyl-5'-AMP => Holo-[carboxylase]. Biotinyl-5'-AMP + Apo-[carboxylase] <=> AMP + Holo-[carboxylase] (R05145, EC 6.3.4.15). Catalysed by BirA family transcriptional regulator, biotin operon repressor / biotin---[acetyl-CoA-carboxylase] ligase: birA.

The pathway described above: Biotin metabolism - Methanobacterium congolense
KEGG pathway mcub00780
Class: Metabolism > Metabolism of cofactors and vitamins
